# RNA processing > RNA decay > deadenylation-dependent mechanism > mRNA deadenylation > CCR4-NOT complex > CCR4 deadenylase component

Organism: Galdieria sulphuraria
Source: MapMan bin assignment (Mercator4 X4, Ensembl Plants 39)

Genes assigned to this bin (1):
- Gasu_52400 (CCR4-NOT transcription complex subunit 6)

Identifier: 16.8.3.1.2.1
Parent bin: RNA processing > RNA decay > deadenylation-dependent mechanism > mRNA deadenylation > CCR4-NOT complex
